A KEGG organism pathway
Organism: Pseudomonadaceae bacterium T75 (Prokaryotes > Bacteria > other Gammaproteobacteria > unclassified Pseudomonadaceae)
The steps and any description are KEGG's general ones. This genome's genes are matched to them by orthology.

[Reaction sequence 1]
(1) 5-Phospho-alpha-D-ribose 1-diphosphate + L-Glutamine => 5-Phosphoribosylamine. 5-Phosphoribosylamine + Diphosphate + L-Glutamate <=> L-Glutamine + 5-Phospho-alpha-D-ribose 1-diphosphate + H2O (R01072, EC 2.4.2.14). Catalysed by amidophosphoribosyltransferase: purF (OS670_05340).
(2) 5-Phosphoribosylamine => 5'-Phosphoribosylglycinamide. ATP + 5-Phosphoribosylamine + Glycine <=> ADP + Orthophosphate + 5'-Phosphoribosylglycinamide (R04144, EC 6.3.4.13). Catalysed by phosphoribosylamine---glycine ligase: purD (OS670_08190).
(3) 5'-Phosphoribosylglycinamide => 5'-Phosphoribosyl-N-formylglycinamide. 10-Formyltetrahydrofolate + 5'-Phosphoribosylglycinamide <=> Tetrahydrofolate + 5'-Phosphoribosyl-N-formylglycinamide (R04325, EC 2.1.2.2). Catalysed by phosphoribosylglycinamide formyltransferase 1: purN (OS670_20525). Alternatively: Formate + ATP + 5'-Phosphoribosylglycinamide <=> ADP + Orthophosphate + 5'-Phosphoribosyl-N-formylglycinamide (R06974, EC 6.3.1.21). Catalysed by phosphoribosylglycinamide formyltransferase 2: purT (OS670_07830).
(4) 5'-Phosphoribosyl-N-formylglycinamide => 2-(Formamido)-N1-(5'-phosphoribosyl)acetamidine. ATP + 5'-Phosphoribosyl-N-formylglycinamide + L-Glutamine + H2O <=> ADP + Orthophosphate + 2-(Formamido)-N1-(5'-phosphoribosyl)acetamidine + L-Glutamate (R04463, EC 6.3.5.3). Catalysed by phosphoribosylformylglycinamidine synthase: purL (OS670_07860).
(5) 2-(Formamido)-N1-(5'-phosphoribosyl)acetamidine => Aminoimidazole ribotide. ATP + 2-(Formamido)-N1-(5'-phosphoribosyl)acetamidine <=> ADP + Orthophosphate + Aminoimidazole ribotide (R04208, EC 6.3.3.1). Catalysed by phosphoribosylformylglycinamidine cyclo-ligase: purM (OS670_20530).
(6) Aminoimidazole ribotide => 5-Carboxyamino-1-(5-phospho-D-ribosyl)imidazole. ATP + Aminoimidazole ribotide + HCO3- <=> ADP + Orthophosphate + 5-Carboxyamino-1-(5-phospho-D-ribosyl)imidazole (R07404, EC 6.3.4.18). Catalysed by 5-(carboxyamino)imidazole ribonucleotide synthase: OS670_11275.
(7) 5-Carboxyamino-1-(5-phospho-D-ribosyl)imidazole <=> 1-(5-Phospho-D-ribosyl)-5-amino-4-imidazolecarboxylate (R07405, EC 5.4.99.18). Catalysed by 5-(carboxyamino)imidazole ribonucleotide mutase: purE (OS670_11280).
(8) 1-(5-Phospho-D-ribosyl)-5-amino-4-imidazolecarboxylate <=> 1-(5'-Phosphoribosyl)-5-amino-4-(N-succinocarboxamide)-imidazole. ATP + 1-(5-Phospho-D-ribosyl)-5-amino-4-imidazolecarboxylate + L-Aspartate <=> ADP + Orthophosphate + 1-(5'-Phosphoribosyl)-5-amino-4-(N-succinocarboxamide)-imidazole (R04591, EC 6.3.2.6). Catalysed by phosphoribosylaminoimidazole-succinocarboxamide synthase: OS670_00195.
(9) 1-(5'-Phosphoribosyl)-5-amino-4-(N-succinocarboxamide)-imidazole <=> 1-(5'-Phosphoribosyl)-5-amino-4-imidazolecarboxamide. 1-(5'-Phosphoribosyl)-5-amino-4-(N-succinocarboxamide)-imidazole <=> Fumarate + 1-(5'-Phosphoribosyl)-5-amino-4-imidazolecarboxamide (R04559, EC 4.3.2.2). Catalysed by adenylosuccinate lyase: purB (OS670_04685).
(10) 1-(5'-Phosphoribosyl)-5-amino-4-imidazolecarboxamide => 1-(5'-Phosphoribosyl)-5-formamido-4-imidazolecarboxamide. 10-Formyltetrahydrofolate + 1-(5'-Phosphoribosyl)-5-amino-4-imidazolecarboxamide <=> Tetrahydrofolate + 1-(5'-Phosphoribosyl)-5-formamido-4-imidazolecarboxamide (R04560, EC 2.1.2.3). Catalysed by phosphoribosylaminoimidazolecarboxamide formyltransferase / IMP cyclohydrolase: purH (OS670_08185).
(11) 1-(5'-Phosphoribosyl)-5-formamido-4-imidazolecarboxamide <=> IMP. IMP + H2O <=> 1-(5'-Phosphoribosyl)-5-formamido-4-imidazolecarboxamide (R01127, EC 3.5.4.10). Catalysed by phosphoribosylaminoimidazolecarboxamide formyltransferase / IMP cyclohydrolase: purH.

[Reaction sequence 2 (genes listed for only part of it)]
(1) AMP => IMP. Reaction R00181. No gene is listed for this step.
(2) IMP => Inosine. IMP + H2O <=> Inosine + Orthophosphate (R01126, EC 3.1.3.5, 3.1.3.-). Catalysed by 5'/3'-nucleotidase: surE (OS670_18695); GMP/IMP 5'-nucleotidase: yrfG (OS670_14200).
(3) From the substrate of step 1: AMP => Adenosine. AMP + H2O <=> Adenosine + Orthophosphate (R00183, EC 3.1.3.5). Catalysed by 5'/3'-nucleotidase: surE.
(4) Adenosine => Inosine. Adenosine + H2O <=> Inosine + Ammonia (R01560, EC 3.5.4.4). Catalysed by purine-nucleoside/S-methyl-5'-thioadenosine phosphorylase / adenosine deaminase: pgeF (OS670_09630).
(5) Inosine <=> Hypoxanthine. Inosine + Orthophosphate <=> Hypoxanthine + alpha-D-Ribose 1-phosphate (R01863, EC 2.4.2.1). Catalysed by purine-nucleoside/S-methyl-5'-thioadenosine phosphorylase / adenosine deaminase: pgeF; purine/pyrimidine-nucleoside phosphorylase: OS670_05235.
(6) Hypoxanthine => Xanthine. Hypoxanthine + NAD+ + H2O <=> Xanthine + NADH + H+ (R01768, EC 1.17.1.4). Catalysed by xanthine dehydrogenase YagR molybdenum-binding subunit: OS670_15745; xanthine dehydrogenase YagS FAD-binding subunit: OS670_15740; xanthine dehydrogenase small subunit: xdhA (OS670_18295); xanthine dehydrogenase large subunit: xdhB (OS670_18290); xanthine dehydrogenase YagT iron-sulfur-binding subunit: OS670_15735.
(7) Xanthine => Urate. Xanthine + NAD+ + H2O <=> Urate + NADH + H+ (R02103, EC 1.17.1.4). Catalysed by xanthine dehydrogenase YagR molybdenum-binding subunit: OS670_15745; xanthine dehydrogenase YagS FAD-binding subunit: OS670_15740; xanthine dehydrogenase small subunit: xdhA; xanthine dehydrogenase large subunit: xdhB; xanthine dehydrogenase YagT iron-sulfur-binding subunit: OS670_15735.

[Reaction sequence 3]
(1) IMP => Xanthosine 5'-phosphate. IMP + NAD+ + H2O <=> Xanthosine 5'-phosphate + NADH + H+ (R01130, EC 1.1.1.205). Catalysed by IMP dehydrogenase: guaB (OS670_19695).
(2) Xanthosine 5'-phosphate => GMP. ATP + Xanthosine 5'-phosphate + Ammonia <=> AMP + Diphosphate + GMP (R01230, EC 6.3.5.2). Catalysed by GMP synthase (glutamine-hydrolysing): guaA (OS670_19700). Alternatively: ATP + Xanthosine 5'-phosphate + L-Glutamine + H2O <=> AMP + Diphosphate + GMP + L-Glutamate (R01231, EC 6.3.5.2). Catalysed by GMP synthase (glutamine-hydrolysing): guaA.
(3) GMP <=> GDP. ATP + GMP <=> ADP + GDP (R00332, EC 2.7.4.8). Catalysed by guanylate kinase: gmk (OS670_14835).
(4) GDP <=> GTP. ATP + GDP <=> ADP + GTP (R00330, EC 2.7.4.6). Catalysed by nucleoside-diphosphate kinase: ndk (OS670_19565).

[Reaction sequence 4]
(1) IMP => N6-(1,2-Dicarboxyethyl)-AMP. GTP + IMP + L-Aspartate <=> GDP + Orthophosphate + N6-(1,2-Dicarboxyethyl)-AMP (R01135, EC 6.3.4.4). Catalysed by adenylosuccinate synthase: OS670_16705.
(2) N6-(1,2-Dicarboxyethyl)-AMP => AMP. N6-(1,2-Dicarboxyethyl)-AMP <=> Fumarate + AMP (R01083, EC 4.3.2.2). Catalysed by adenylosuccinate lyase: purB.
(3) AMP <=> ADP. ATP + AMP <=> 2 ADP (R00127, EC 2.7.4.3). Catalysed by adenylate kinase: adk (OS670_19840).
(4) ADP <=> ATP. ATP + NDP <=> ADP + Nucleoside triphosphate (R00331, EC 2.7.4.6). Catalysed by nucleoside-diphosphate kinase: ndk.

[Reaction sequence 5]
(1) ADP => dADP. dADP + Thioredoxin disulfide + H2O <=> Thioredoxin + ADP (R02017, EC 1.17.4.1). Catalysed by ribonucleoside-diphosphate reductase alpha chain: OS670_13655, OS670_19040; ribonucleoside-diphosphate reductase beta chain: OS670_19035.
(2) dADP <=> dATP. ATP + dADP <=> ADP + dATP (R01137, EC 2.7.4.6). Catalysed by nucleoside-diphosphate kinase: ndk.
(3) New starting compound: GDP => dGDP. dGDP + Thioredoxin disulfide + H2O <=> GDP + Thioredoxin (R02019, EC 1.17.4.1). Catalysed by ribonucleoside-diphosphate reductase alpha chain: OS670_13655, OS670_19040; ribonucleoside-diphosphate reductase beta chain: OS670_19035.
(4) dGDP <=> dGTP. ATP + dGDP <=> ADP + dGTP (R01857, EC 2.7.4.6). Catalysed by nucleoside-diphosphate kinase: ndk.
(5) New starting compound: CDP => dCDP. dCDP + Thioredoxin disulfide + H2O <=> Thioredoxin + CDP (R02024, EC 1.17.4.1). Catalysed by ribonucleoside-diphosphate reductase alpha chain: OS670_13655, OS670_19040; ribonucleoside-diphosphate reductase beta chain: OS670_19035.
(6) dCDP => dCTP. ATP + dCDP <=> ADP + dCTP (R02326, EC 2.7.4.6). Catalysed by nucleoside-diphosphate kinase: ndk.
(7) New starting compound: UDP => dUDP. dUDP + Thioredoxin disulfide + H2O <=> Thioredoxin + UDP (R02018, EC 1.17.4.1). Catalysed by ribonucleoside-diphosphate reductase alpha chain: OS670_13655, OS670_19040; ribonucleoside-diphosphate reductase beta chain: OS670_19035.
(8) dUDP => dUTP. ATP + dUDP <=> ADP + dUTP (R02331, EC 2.7.4.6). Catalysed by nucleoside-diphosphate kinase: ndk.

[Reaction sequence 6]
(1) GMP => Guanosine. GMP + H2O <=> Guanosine + Orthophosphate (R01227, EC 3.1.3.5, 3.1.3.-). Catalysed by 5'/3'-nucleotidase: surE; GMP/IMP 5'-nucleotidase: yrfG.
(2) Guanosine <=> Guanine. Guanosine + Orthophosphate <=> Guanine + alpha-D-Ribose 1-phosphate (R02147, EC 2.4.2.1). Catalysed by purine-nucleoside/S-methyl-5'-thioadenosine phosphorylase / adenosine deaminase: pgeF; purine/pyrimidine-nucleoside phosphorylase: OS670_05235.
(3) Guanine => Xanthine. Guanine + H2O <=> Xanthine + Ammonia (R01676, EC 3.5.4.3). Catalysed by guanine deaminase: guaD (OS670_18280).
(4) Xanthine => Urate. Reaction R02103 (OS670_15745, OS670_15740, xdhA, xdhB, OS670_15735), as in step 7 of reaction sequence 2.

[Reaction sequence 7 (genes listed for only part of it)]
(1) Xanthine => Urate. Reaction R02103 (OS670_15745, OS670_15740, xdhA, xdhB, OS670_15735), as in step 7 of reaction sequence 2.
(2) Urate => 5-Hydroxyisourate. Reaction R02106 or R09514. No gene is listed for this step.
(3) 5-Hydroxyisourate => 5-Hydroxy-2-oxo-4-ureido-2,5-dihydro-1H-imidazole-5-carboxylate. 5-Hydroxyisourate + H2O <=> 5-Hydroxy-2-oxo-4-ureido-2,5-dihydro-1H-imidazole-5-carboxylate (R06601, EC 3.5.2.17). Catalysed by 5-hydroxyisourate hydrolase: uraH (OS670_18220).
(4) 5-Hydroxy-2-oxo-4-ureido-2,5-dihydro-1H-imidazole-5-carboxylate => (S)-Allantoin. 5-Hydroxy-2-oxo-4-ureido-2,5-dihydro-1H-imidazole-5-carboxylate <=> (S)-Allantoin + CO2 (R06604, EC 4.1.1.97). Catalysed by 2-oxo-4-hydroxy-4-carboxy-5-ureidoimidazoline decarboxylase: uraD (OS670_18210).
(5) (S)-Allantoin <=> Allantoate. (S)-Allantoin + H2O <=> Allantoate (R02425, EC 3.5.2.5). Catalysed by allantoinase: puuE (OS670_18215).
(6) Allantoate <=> Urea. Reaction R02422. No gene is listed for this step.

[Further reactions]
D-Ribose 5-phosphate => 5-Phospho-alpha-D-ribose 1-diphosphate. ATP + D-Ribose 5-phosphate <=> AMP + 5-Phospho-alpha-D-ribose 1-diphosphate (R01049, EC 2.7.6.1). Catalysed by ribose-phosphate pyrophosphokinase: OS670_17800.
1-(5'-Phosphoribosyl)-5-amino-4-imidazolecarboxamide <=> 5-Amino-4-imidazolecarboxyamide. 1-(5'-Phosphoribosyl)-5-amino-4-imidazolecarboxamide + Diphosphate <=> 5-Amino-4-imidazolecarboxyamide + 5-Phospho-alpha-D-ribose 1-diphosphate (R04378, EC 2.4.2.7). Catalysed by adenine phosphoribosyltransferase: OS670_04835.
AMP => Adenine. AMP + H2O <=> Adenine + D-Ribose 5-phosphate (R00182, EC 3.2.2.4). Catalysed by AMP nucleosidase: amn (OS670_15315); pyrimidine/purine-5'-nucleotide nucleosidase: ppnN (OS670_11955).
Adenine => Hypoxanthine. Adenine + H2O <=> Hypoxanthine + Ammonia (R01244, EC 3.5.4.2). Catalysed by adenine deaminase: OS670_09040.
Hypoxanthine => IMP. IMP + Diphosphate <=> Hypoxanthine + 5-Phospho-alpha-D-ribose 1-diphosphate (R01132, EC 2.4.2.8). Catalysed by hypoxanthine phosphoribosyltransferase: OS670_17870.
dAMP <=> dADP. ATP + dAMP <=> ADP + dADP (R01547, EC 2.7.4.3). Catalysed by adenylate kinase: adk.
dAMP <=> Deoxyadenosine. dAMP + H2O <=> Deoxyadenosine + Orthophosphate (R02088, EC 3.1.3.5). Catalysed by 5'/3'-nucleotidase: surE.
AMP <=> Adenine. AMP + Diphosphate <=> Adenine + 5-Phospho-alpha-D-ribose 1-diphosphate (R00190, EC 2.4.2.7). Catalysed by adenine phosphoribosyltransferase: OS670_04835.
Adenosine <=> Adenine. Adenosine + Orthophosphate <=> Adenine + alpha-D-Ribose 1-phosphate (R01561, EC 2.4.2.1). Catalysed by purine-nucleoside/S-methyl-5'-thioadenosine phosphorylase / adenosine deaminase: pgeF; purine/pyrimidine-nucleoside phosphorylase: OS670_05235.
Xanthine => Xanthosine 5'-phosphate. Xanthosine 5'-phosphate + Diphosphate <=> Xanthine + 5-Phospho-alpha-D-ribose 1-diphosphate (R02142, EC 2.4.2.22, 2.4.2.8). Catalysed by hypoxanthine phosphoribosyltransferase: OS670_17870; xanthine phosphoribosyltransferase: xpt (OS670_10255).
Xanthosine 5'-phosphate => Xanthosine. Xanthosine 5'-phosphate + H2O <=> Xanthosine + Orthophosphate (R02719, EC 3.1.3.5). Catalysed by 5'/3'-nucleotidase: surE.
Xanthosine <=> Xanthine. Xanthosine + Orthophosphate <=> Xanthine + alpha-D-Ribose 1-phosphate (R02297, EC 2.4.2.1). Catalysed by purine/pyrimidine-nucleoside phosphorylase: OS670_05235.
(S)-Ureidoglycine => (S)-Ureidoglycolate. (S)-Ureidoglycine + H2O <=> (S)-Ureidoglycolate + Ammonia (R05554, EC 3.5.3.26). Catalysed by (S)-ureidoglycine aminohydrolase: OS670_18030.
(S)-Ureidoglycolate <=> Urea + Glyoxylate. (S)-Ureidoglycolate <=> Glyoxylate + Urea (R00776, EC 4.3.2.3). Catalysed by ureidoglycolate lyase: OS670_18205.
Urea => HCO3- + Ammonia. Urea + 2 H2O <=> HCO3- + 2 Ammonia (R13420, EC 3.5.1.5). Catalysed by urease subunit alpha: ureC (OS670_19185); urease subunit beta: OS670_19190; urease subunit gamma: ureA (OS670_19195).
P1,P4-Bis(5'-adenosyl)tetraphosphate => ADP. P1,P4-Bis(5'-adenosyl)tetraphosphate + H2O <=> 2 ADP (R00125, EC 3.6.1.41). Catalysed by bis(5'-nucleosyl)-tetraphosphatase (symmetrical): OS670_16780.
ATP => AMP. ATP + H2O <=> AMP + Diphosphate (R00087, EC 3.6.1.9). Catalysed by nucleoside triphosphate diphosphatase: mazG (OS670_19100).
ATP => 3',5'-Cyclic AMP. ATP <=> 3',5'-Cyclic AMP + Diphosphate (R00089, EC 4.6.1.1). Catalysed by adenylate cyclase: OS670_05075; adenylate cyclase, class 1: OS670_10135.
3',5'-Cyclic AMP => AMP. 3',5'-Cyclic AMP + H2O <=> AMP (R00191, EC 3.1.4.53). Catalysed by 3',5'-cyclic-AMP phosphodiesterase: cpdA (OS670_10355).
ATP => dATP. ATP + Formate <=> dATP + CO2 + H2O (R11634, EC 1.1.98.6). Catalysed by ribonucleoside-triphosphate reductase (formate): OS670_16820.
Guanine => GMP. GMP + Diphosphate <=> Guanine + 5-Phospho-alpha-D-ribose 1-diphosphate (R01229, EC 2.4.2.22, 2.4.2.8). Catalysed by hypoxanthine phosphoribosyltransferase: OS670_17870; xanthine phosphoribosyltransferase: xpt.
dGTP => dGMP. dGTP + H2O <=> dGMP + Diphosphate (R01855, EC 3.6.1.-). Catalysed by XTP/dITP diphosphohydrolase: rdgB (OS670_11050), OS670_18740.
dGMP <=> Deoxyguanosine. dGMP + H2O <=> Deoxyguanosine + Orthophosphate (R01968, EC 3.1.3.5). Catalysed by 5'/3'-nucleotidase: surE.
dGMP <=> dGDP. ATP + dGMP <=> ADP + dGDP (R02090, EC 2.7.4.8). Catalysed by guanylate kinase: gmk.
N6-Succino-2-amino-2'-deoxyadenylate => dZMP. N6-Succino-2-amino-2'-deoxyadenylate <=> dZMP + Fumarate (R12851, EC 4.3.2.2). Catalysed by adenylosuccinate lyase: purB.
dZMP => dZDP. dZMP + ATP <=> dZDP + ADP (R12852, EC 2.7.4.8). Catalysed by guanylate kinase: gmk.
dZDP => dZTP. dZDP + ATP <=> dZTP + ADP (R12853, EC 2.7.4.6). Catalysed by nucleoside-diphosphate kinase: ndk.
dGTP => Deoxyguanosine. dGTP + H2O <=> Deoxyguanosine + Triphosphate (R01856, EC 3.1.5.1). Catalysed by dGTPase: OS670_01330, dgt (OS670_18780).
GTP => GMP. GTP + H2O <=> GMP + Diphosphate (R00426, EC 3.6.1.9). Catalysed by nucleoside triphosphate diphosphatase: mazG.
GTP => Guanosine 3'-diphosphate 5'-triphosphate. ATP + GTP <=> AMP + Guanosine 3'-diphosphate 5'-triphosphate (R00429, EC 2.7.6.5). Catalysed by GTP pyrophosphokinase: relA (OS670_19095); GTP diphosphokinase / guanosine-3',5'-bis(diphosphate) 3'-diphosphatase: spoT (OS670_14825).
Guanosine 3'-diphosphate 5'-triphosphate <=> Guanosine 3',5'-bis(diphosphate). Guanosine 3'-diphosphate 5'-triphosphate + H2O <=> Guanosine 3',5'-bis(diphosphate) + Orthophosphate (R03409, EC 3.6.1.11, 3.6.1.40). Catalysed by exopolyphosphatase / guanosine-5'-triphosphate,3'-diphosphate pyrophosphatase: ppx (OS670_10000).
Guanosine 3',5'-bis(diphosphate) <=> GDP. Guanosine 3',5'-bis(diphosphate) + H2O <=> GDP + Diphosphate (R00336, EC 3.1.7.2). Catalysed by GTP diphosphokinase / guanosine-3',5'-bis(diphosphate) 3'-diphosphatase: spoT.
GTP => 3',5'-Cyclic GMP. GTP <=> 3',5'-Cyclic GMP + Diphosphate (R00434, EC 4.6.1.1). Catalysed by adenylate cyclase: OS670_05075; adenylate cyclase, class 1: OS670_10135.
GTP => dGTP. GTP + Formate <=> dGTP + CO2 + H2O (R11633, EC 1.1.98.6). Catalysed by ribonucleoside-triphosphate reductase (formate): OS670_16820.
IDP <=> ITP. ATP + IDP <=> ADP + ITP (R00722, EC 2.7.4.6). Catalysed by nucleoside-diphosphate kinase: ndk.
ITP => IMP. ITP + H2O <=> IMP + Diphosphate (R00720, EC 3.6.1.66). Catalysed by XTP/dITP diphosphohydrolase: rdgB, OS670_18740; nucleoside triphosphate diphosphatase: mazG.
ADP-ribose => D-Ribose 5-phosphate. ADP-ribose + H2O <=> AMP + D-Ribose 5-phosphate (R01054, EC 3.6.1.13, 3.6.1.-). Catalysed by ADP-ribose diphosphatase: OS670_10365; ADP compounds hydrolase: nudE (OS670_14205).
alpha-D-Ribose 1-phosphate <=> D-Ribose 5-phosphate (R01057, EC 5.4.2.2). Catalysed by phosphoglucomutase: pgm (OS670_03125); phosphomannomutase / phosphoglucomutase: algC (OS670_10330).
XTP => Xanthosine 5'-phosphate. XTP + H2O <=> Xanthosine 5'-phosphate + Diphosphate (R02720, EC 3.6.1.66). Catalysed by XTP/dITP diphosphohydrolase: rdgB, OS670_18740.
dIDP <=> dITP. ATP + dIDP <=> ADP + dITP (R03530, EC 2.7.4.6). Catalysed by nucleoside-diphosphate kinase: ndk.
dITP => 2'-Deoxyinosine 5'-phosphate. dITP + H2O <=> 2'-Deoxyinosine 5'-phosphate + Diphosphate (R03531, EC 3.6.1.66). Catalysed by XTP/dITP diphosphohydrolase: rdgB, OS670_18740.
3'-AMP => Adenosine. 3'-AMP + H2O <=> Adenosine + Orthophosphate (R01562, EC 3.1.3.6). Catalysed by 5'/3'-nucleotidase: surE.
Guanosine 3'-phosphate => Guanosine. Guanosine 3'-phosphate + H2O <=> Guanosine + Orthophosphate (R02148, EC 3.1.3.6). Catalysed by 5'/3'-nucleotidase: surE.
Sulfate => Adenylyl sulfate. ATP + Sulfate <=> Diphosphate + Adenylyl sulfate (R00529, EC 2.7.7.4). Catalysed by bifunctional enzyme CysN/CysC: cysN (OS670_08660); sulfate adenylyltransferase subunit 2: cysD (OS670_08665).
Adenylyl sulfate => 3'-Phosphoadenylyl sulfate. ATP + Adenylyl sulfate <=> ADP + 3'-Phosphoadenylyl sulfate (R00509, EC 2.7.1.25). Catalysed by bifunctional enzyme CysN/CysC: cysN.

Name of this pathway: Purine metabolism - Pseudomonadaceae bacterium T75
KEGG pathway pbau00230
Class: Metabolism > Nucleotide metabolism

[Modules complete in this genome]
De novo purine biosynthesis, PRPP + glutamine => IMP (M00048)
Adenine ribonucleotide biosynthesis, IMP => ADP,ATP (M00049)
Guanine ribonucleotide biosynthesis, IMP => GDP,GTP (M00050)
Deoxyribonucleotide biosynthesis, ADP/GDP/CDP/UDP => dATP/dGTP/dCTP/dUTP (M00053)
PRPP biosynthesis, ribose-5P => PRPP (M00005)
Guanine ribonucleotide degradation, GMP => Urate (M00959)
Adenine ribonucleotide degradation, AMP => Urate (M00958)
